# Porphyrin metabolism - Candidatus Syntrophocurvum alkaliphilum
KEGG pathway salq00860
Organism: Candidatus Syntrophocurvum alkaliphilum (Prokaryotes > Bacteria > Clostridia > Syntrophocurvum)
Projected from a reference pathway through KEGG orthologs, so not all of it need apply to this organism.
Class: Metabolism > Metabolism of cofactors and vitamins

Porphyrins are a group of chemical compounds with the backbone ring structure consisting of four linked pyrrole units. Metal complexes of porphyrins, as well as those of corrinoids with the one-carbon shorter ring structure, play important biological roles. They include iron-containing heme, magnesium-containing chlorophyll, nickel-containing coenzyme F430 and cobalt-containing cobamide (such as vitamin B12 coenzyme) as shown in this map.

## Siroheme biosynthesis, glutamyl-tRNA => siroheme (module M00846, complete in this genome)
(1) L-Glutamyl-tRNA(Glu) => (S)-4-Amino-5-oxopentanoate. L-Glutamyl-tRNA(Glu) + NADPH + H+ <=> (S)-4-Amino-5-oxopentanoate + tRNA(Glu) + NADP+ (R04109, EC 1.2.1.70). Catalysed by glutamyl-tRNA reductase: SYNTR_0457.
(2) (S)-4-Amino-5-oxopentanoate => 5-Aminolevulinate. 5-Aminolevulinate <=> (S)-4-Amino-5-oxopentanoate (R02272, EC 5.4.3.8). Catalysed by glutamate-1-semialdehyde 2,1-aminomutase: SYNTR_0465.
(3) 5-Aminolevulinate => Porphobilinogen. 2 5-Aminolevulinate <=> Porphobilinogen + 2 H2O (R00036, EC 4.2.1.24). Catalysed by porphobilinogen synthase: SYNTR_0461.
(4) Porphobilinogen => Hydroxymethylbilane. 4 Porphobilinogen + H2O <=> Hydroxymethylbilane + 4 Ammonia (R00084, EC 2.5.1.61). Catalysed by hydroxymethylbilane synthase: SYNTR_0458.
(5) Hydroxymethylbilane => Uroporphyrinogen III. Hydroxymethylbilane <=> Uroporphyrinogen III + H2O (R03165, EC 4.2.1.75). Catalysed by uroporphyrinogen III methyltransferase / synthase: SYNTR_0459.
(6) Uroporphyrinogen III => Precorrin 2. 2 S-Adenosyl-L-methionine + Uroporphyrinogen III <=> 2 S-Adenosyl-L-homocysteine + Precorrin 2 (R03194, EC 2.1.1.107). Catalysed by uroporphyrinogen III methyltransferase / synthase: SYNTR_0459.
(7) Precorrin 2 => Sirohydrochlorin. Precorrin 2 + NAD+ <=> Sirohydrochlorin + NADH + H+ (R03947, EC 1.3.1.76). Catalysed by precorrin-2 dehydrogenase: SYNTR_0456.
(8) Sirohydrochlorin => Siroheme. Siroheme + 2 H+ <=> Fe2+ + Sirohydrochlorin (R02864, EC 4.99.1.4). Catalysed by sirohydrochlorin ferrochelatase: SYNTR_1652.

## Heme biosynthesis, archaea, siroheme => heme (module M00847, complete in this genome)
(1) Siroheme => 12,18-Didecarboxysiroheme. Siroheme <=> 12,18-Didecarboxysiroheme + 2 CO2 (R12000, EC 4.1.1.111). Catalysed by siroheme decarboxylase: SYNTR_0463.
(2) 12,18-Didecarboxysiroheme <=> Fe-coproporphyrin III (R12001). Catalysed by Fe-coproporphyrin III synthase: SYNTR_0460.
(3) Fe-coproporphyrin III => Heme. Fe-coproporphyrin III + 2 S-Adenosyl-L-methionine <=> Heme + 2 CO2 + 2 5'-Deoxyadenosine + 2 L-Methionine (R12002, EC 1.3.98.6). Catalysed by AdoMet-dependent heme synthase: SYNTR_0462.

## Cobalamin biosynthesis, anaerobic, uroporphyrinogen III => sirohydrochlorin => cobyrinate a,c-diamide (module M00924, partly present)
(1) Uroporphyrinogen III => Precorrin 2. Reaction R03194 (SYNTR_0459), as in step 6 of module M00846.
(2) Precorrin 2 => Sirohydrochlorin. Reaction R03947 (SYNTR_0456), as in step 7 of module M00846.
(3) Sirohydrochlorin => Cobalt-sirohydrochlorin. Reaction R05807. No gene is listed for this step.
(4) Cobalt-sirohydrochlorin => Cobalt-factor III. Cobalt-sirohydrochlorin + S-Adenosyl-L-methionine <=> Cobalt-factor III + S-Adenosyl-L-homocysteine (R05808, EC 2.1.1.151). Catalysed by precorrin-2/cobalt-factor-2 C20-methyltransferase: SYNTR_1657.
(5) Cobalt-factor III => Cobalt-precorrin 4. S-Adenosyl-L-methionine + Cobalt-factor III + Reduced acceptor <=> S-Adenosyl-L-homocysteine + Cobalt-precorrin 4 + Acceptor (R11580, EC 2.1.1.272). Catalysed by precorrin-3B C17-methyltransferase / cobalt-factor III methyltransferase: SYNTR_1654.
(6) Cobalt-precorrin 4 => Cobalt-precorrin 5A. Cobalt-precorrin 4 + S-Adenosyl-L-methionine <=> Cobalt-precorrin 5A + S-Adenosyl-L-homocysteine (R05810, EC 2.1.1.271). Catalysed by precorrin-4/cobalt-precorrin-4 C11-methyltransferase: SYNTR_1656.
(7) Cobalt-precorrin 5A => Cobalt-precorrin 5B. Cobalt-precorrin 5A + H2O <=> Cobalt-precorrin 5B + Acetaldehyde (R07772, EC 3.7.1.12). Catalysed by cobalt-precorrin 5A hydrolase: SYNTR_1655.
(8) Cobalt-precorrin 5B => Cobalt-precorrin 6. Cobalt-precorrin 5B + S-Adenosyl-L-methionine <=> Cobalt-precorrin 6 + S-Adenosyl-L-homocysteine (R07773, EC 2.1.1.195). Catalysed by cobalt-precorrin-5B (C1)-methyltransferase: SYNTR_1660.
(9) Cobalt-precorrin 6 => Cobalt-dihydro-precorrin 6. Cobalt-precorrin 6 + NADH + H+ <=> Cobalt-dihydro-precorrin 6 + NAD+ (R05812, EC 1.3.1.106). Catalysed by precorrin-6A/cobalt-precorrin-6A reductase: SYNTR_1653.
(10) Cobalt-dihydro-precorrin 6 => Cobalt-precorrin 7. Cobalt-dihydro-precorrin 6 + S-Adenosyl-L-methionine <=> Cobalt-precorrin 7 + S-Adenosyl-L-homocysteine + CO2 (R07774, EC 2.1.1.196). Catalysed by cobalt-precorrin-6B (C15)-methyltransferase: SYNTR_1658.
(11) Cobalt-precorrin 7 => Cobalt-precorrin 8. Cobalt-precorrin 7 + S-Adenosyl-L-methionine <=> Cobalt-precorrin 8 + S-Adenosyl-L-homocysteine (R07775, EC 2.1.1.289). Catalysed by cobalt-precorrin-7 (C5)-methyltransferase: SYNTR_1659.
(12) Cobalt-precorrin 8 <=> Cobyrinate (R05814, EC 5.4.99.60). Catalysed by precorrin-8X/cobalt-precorrin-8 methylmutase: SYNTR_1651.
(13) Cobyrinate => Cob(II)yrinate a,c diamide. Cobyrinate + 2 L-Glutamine + 2 ATP + 2 H2O <=> Cob(II)yrinate a,c diamide + 2 L-Glutamate + 2 ADP + 2 Orthophosphate (R05815, EC 6.3.5.11). Catalysed by cobyrinic acid a,c-diamide synthase: SYNTR_1661.

## Cobalamin biosynthesis, cobyrinate a,c-diamide => cobalamin (module M00122, partly present)
(1) Cob(II)yrinate a,c diamide => Adenosyl cobyrinate a,c diamide. 2 ATP + 2 Cob(II)yrinate a,c diamide + [Reduced NADPH---hemoprotein reductase] <=> 2 Triphosphate + 2 Adenosyl cobyrinate a,c diamide + [Oxidized NADPH---hemoprotein reductase] (R12184, EC 2.5.1.17). Catalysed by cob(I)alamin adenosyltransferase: SYNTR_0320, SYNTR_1665.
(2) Adenosyl cobyrinate a,c diamide => Adenosyl cobyrinate hexaamide. Adenosyl cobyrinate a,c diamide + 4 L-Glutamine + 4 ATP + 4 H2O <=> Adenosyl cobyrinate hexaamide + 4 L-Glutamate + 4 Orthophosphate + 4 ADP (R05225, EC 6.3.5.10). Catalysed by adenosylcobyric acid synthase: SYNTR_1663.
(3) Adenosyl cobyrinate hexaamide => Adenosyl cobinamide. ATP + Adenosyl cobyrinate hexaamide + (R)-1-Aminopropan-2-ol <=> ADP + Orthophosphate + Adenosyl cobinamide (R07302, EC 6.3.1.10). Catalysed by adenosylcobinamide-phosphate synthase: SYNTR_1664.
(4) Adenosyl cobinamide => Adenosyl cobinamide phosphate. Adenosyl cobinamide + ATP <=> Adenosyl cobinamide phosphate + ADP (R05221, EC 2.7.1.156). Catalysed by adenosylcobinamide kinase / adenosylcobinamide-phosphate guanylyltransferase: SYNTR_1650. Alternatively: Adenosyl cobinamide + GTP <=> Adenosyl cobinamide phosphate + GDP (R06558, EC 2.7.1.156). Catalysed by adenosylcobinamide kinase / adenosylcobinamide-phosphate guanylyltransferase: SYNTR_1650.
Alternative to steps 3-4: Adenosyl cobyrinate hexaamide => Adenosyl cobinamide phosphate. Adenosyl cobyrinate hexaamide + D-1-Aminopropan-2-ol O-phosphate + ATP <=> Adenosyl cobinamide phosphate + ADP + Orthophosphate (R06529, EC 6.3.1.10). Catalysed by adenosylcobinamide-phosphate synthase: SYNTR_1664.
(5) Adenosyl cobinamide phosphate => Adenosine-GDP-cobinamide. Adenosyl cobinamide phosphate + GTP <=> Adenosine-GDP-cobinamide + Diphosphate (R05222, EC 2.7.7.62). Catalysed by adenosylcobinamide kinase / adenosylcobinamide-phosphate guanylyltransferase: SYNTR_1650.
(6) New starting compound: Dimethylbenzimidazole => N1-(5-Phospho-alpha-D-ribosyl)-5,6-dimethylbenzimidazole. Nicotinate D-ribonucleotide + Dimethylbenzimidazole <=> Nicotinate + N1-(5-Phospho-alpha-D-ribosyl)-5,6-dimethylbenzimidazole + H+ (R04148, EC 2.4.2.21). Catalysed by nicotinate-nucleotide--dimethylbenzimidazole phosphoribosyltransferase: SYNTR_1286, SYNTR_1662.
(7) N1-(5-Phospho-alpha-D-ribosyl)-5,6-dimethylbenzimidazole => alpha-Ribazole. Reaction R04594. No gene is listed for this step.
(8) Adenosine-GDP-cobinamide + alpha-Ribazole => Cobamide coenzyme. Cobamide coenzyme + GMP <=> Adenosine-GDP-cobinamide + alpha-Ribazole (R05223, EC 2.7.8.26). Catalysed by adenosylcobinamide-GDP ribazoletransferase: SYNTR_1666.

## Cobalamin biosynthesis, aerobic, uroporphyrinogen III => precorrin 2 => cobyrinate a,c-diamide (module M00925, partly present)
(1) Uroporphyrinogen III => Precorrin 2. Reaction R03194 (SYNTR_0459), as in step 6 of module M00846.
(2) Precorrin 2 => Precorrin 3A. S-Adenosyl-L-methionine + Precorrin 2 <=> S-Adenosyl-L-homocysteine + Precorrin 3A + H+ (R03948, EC 2.1.1.130). Catalysed by precorrin-2/cobalt-factor-2 C20-methyltransferase: SYNTR_1657.
(3) Precorrin 3A => Precorrin 3B. Reaction R05217. No gene is listed for this step.
(4) Precorrin 3B => Precorrin 4. S-Adenosyl-L-methionine + Precorrin 3B <=> S-Adenosyl-L-homocysteine + Precorrin 4 (R05180, EC 2.1.1.131). Catalysed by precorrin-3B C17-methyltransferase / cobalt-factor III methyltransferase: SYNTR_1654.
(5) Precorrin 4 => Precorrin 5. S-Adenosyl-L-methionine + Precorrin 4 <=> S-Adenosyl-L-homocysteine + Precorrin 5 (R05181, EC 2.1.1.133). Catalysed by precorrin-4/cobalt-precorrin-4 C11-methyltransferase: SYNTR_1656.
(6) Precorrin 5 => Precorrin 6X. Reaction R05219. No gene is listed for this step.
(7) Precorrin 6X => Precorrin 6Y. Precorrin 6Y + NADP+ <=> Precorrin 6X + NADPH + H+ (R05150, EC 1.3.1.54). Catalysed by precorrin-6A/cobalt-precorrin-6A reductase: SYNTR_1653.
(8) Precorrin 6Y => Precorrin 8X. Reaction R05149. No gene is listed for this step.
(9) Precorrin 8X <=> Hydrogenobyrinate (R05177, EC 5.4.99.61). Catalysed by precorrin-8X/cobalt-precorrin-8 methylmutase: SYNTR_1651.
(10) Hydrogenobyrinate => Hydrogenobyrinate a,c diamide. Hydrogenobyrinate + 2 L-Glutamine + 2 ATP + 2 H2O <=> Hydrogenobyrinate a,c diamide + 2 Orthophosphate + 2 L-Glutamate + 2 ADP (R05224, EC 6.3.5.9). Catalysed by cobyrinic acid a,c-diamide synthase: SYNTR_1661.
(11) Hydrogenobyrinate a,c diamide => Cob(II)yrinate a,c diamide. Reaction R05227. No gene is listed for this step.

## Further reactions
Cob(I)yrinate a,c diamide => Adenosyl cobyrinate a,c diamide. Cob(I)yrinate a,c diamide + ATP <=> Adenosyl cobyrinate a,c diamide + Triphosphate (R05220, EC 2.5.1.17). Catalysed by cob(I)alamin adenosyltransferase: SYNTR_0320, SYNTR_1665.
Protoporphyrin => Magnesium protoporphyrin. ATP + Protoporphyrin + Magnesium cation + H2O <=> ADP + Orthophosphate + Magnesium protoporphyrin + 2 H+ (R03877, EC 6.6.1.1). Catalysed by magnesium chelatase subunit D: SYNTR_0276; magnesium chelatase subunit I: SYNTR_0275.
Heme => Heme O. Heme + H2O + trans,trans-Farnesyl diphosphate <=> Heme O + Diphosphate (R07411, EC 2.5.1.141). Catalysed by heme o synthase: SYNTR_0234.
Adenosyl cobinamide => Adenosyl cobyrinate hexaamide. Adenosyl cobyrinate hexaamide + (R)-1-Aminopropan-2-ol <=> Adenosyl cobinamide + H2O (R05226, EC 3.5.1.90). Catalysed by adenosylcobinamide hydrolase: SYNTR_0853.
Cob(I)alamin => Cobamide coenzyme. ATP + Cob(I)alamin <=> Triphosphate + Cobamide coenzyme (R01492, EC 2.5.1.17). Catalysed by cob(I)alamin adenosyltransferase: SYNTR_0320, SYNTR_1665.
L-Threonine O-3-phosphate => D-1-Aminopropan-2-ol O-phosphate. L-Threonine O-3-phosphate <=> D-1-Aminopropan-2-ol O-phosphate + CO2 (R06530, EC 4.1.1.81). Catalysed by threonine-phosphate decarboxylase: SYNTR_1667.
Cobinamide => Adenosyl cobinamide. ATP + Cobinamide <=> Triphosphate + Adenosyl cobinamide (R07268, EC 2.5.1.17). Catalysed by cob(I)alamin adenosyltransferase: SYNTR_0320, SYNTR_1665.

## Modules complete in this genome
Siroheme biosynthesis, glutamyl-tRNA => siroheme (M00846)
Heme biosynthesis, archaea, siroheme => heme (M00847)
